Organism: Eragrostis curvula
Source: MapMan bin assignment (PLAZA 5.0)

SYP5-group component (3):
EJB05_08223, EJB05_08751, EJB05_53510

SYP6-group component (3):
EJB05_18871 EJB05_18944 EJB05_29259

SYP7-group component (4):
EJB05_36552, EJB05_42763, EJB05_42766, EJB05_55871

Bs14-group component (4):
EJB05_47602 EJB05_19167 EJB05_01692 EJB05_46801

SFT12-group component (3):
EJB05_11597, EJB05_11583, EJB05_07761

MapMan bin: Vesicle trafficking > post-Golgi trafficking > target membrane fusion > membrane fusion complexes > Qc-type SNARE components
Identifier: 22.3.5.1.4
Parent bin: Vesicle trafficking > post-Golgi trafficking > target membrane fusion > membrane fusion complexes
Child terms with annotated genes: Vesicle trafficking > post-Golgi trafficking > target membrane fusion > membrane fusion complexes > Qc-type SNARE components > SYP5-group component (3); Vesicle trafficking > post-Golgi trafficking > target membrane fusion > membrane fusion complexes > Qc-type SNARE components > SYP6-group component (3); Vesicle trafficking > post-Golgi trafficking > target membrane fusion > membrane fusion complexes > Qc-type SNARE components > SYP7-group component (4); Vesicle trafficking > post-Golgi trafficking > target membrane fusion > membrane fusion complexes > Qc-type SNARE components > Bs14-group component (4); Vesicle trafficking > post-Golgi trafficking > target membrane fusion > membrane fusion complexes > Qc-type SNARE components > SFT12-group component (3)
